A KEGG organism pathway
Organism: Rickettsia akari (Prokaryotes > Bacteria > Alphaproteobacteria > Rickettsia)
Projected from a reference pathway through KEGG orthologs, so not all of it need apply to this organism.

[Reactions]
  dTDP-4-dehydro-beta-L-rhamnose => dTDP-L-rhamnose. dTDP-L-rhamnose + NADP+ <=> dTDP-4-dehydro-beta-L-rhamnose + NADPH + H+ (R02777, EC 1.1.1.133). Catalysed by dTDP-4-dehydrorhamnose reductase: A1C_02480.
  1D-myo-Inositol 3-phosphate => myo-Inositol. 1D-myo-Inositol 3-phosphate + H2O <=> myo-Inositol + Orthophosphate (R01187, EC 3.1.3.25). Catalysed by myo-inositol-1(or 4)-monophosphatase: A1C_01755.

This pathway is Streptomycin biosynthesis - Rickettsia akari.
KEGG pathway rak00521
Class: Metabolism > Biosynthesis of other secondary metabolites
